Pathway: Tryptophan metabolism - Providencia alcalifaciens
KEGG pathway pala00380
Organism: Providencia alcalifaciens (Prokaryotes > Bacteria > Enterobacteria > Providencia)
Genes are placed on KEGG's reference pathway by orthology. The organism may not use every step.
Class: Metabolism > Amino acid metabolism

[Reactions]
  L-Tryptophan => Indole. L-Tryptophan + H2O <=> Indole + Pyruvate + Ammonia (R00673, EC 4.1.99.1). Catalysed by tryptophanase: CO695_07390.
  3-Hydroxyanthranilate => Cinnavalininate. 2 3-Hydroxyanthranilate + 4 Oxygen <=> Cinnavalininate + 2 Superoxide + 2 Hydrogen peroxide + 2 H+ (R02670, EC 1.11.1.6). Catalysed by catalase: CO695_11880.
  Indolepyruvate => Indole-3-acetaldehyde. Indolepyruvate <=> Indole-3-acetaldehyde + CO2 (R01974, EC 4.1.1.74). Catalysed by indolepyruvate decarboxylase: CO695_08990, CO695_09005.
  3-Indoleacetonitrile => Indole-3-acetate. 3-Indoleacetonitrile + 2 H2O <=> Indole-3-acetate + Ammonia (R03093, EC 3.5.5.1). Catalysed by nitrilase: CO695_02380.
  2-Oxoadipate => Glutaryl-CoA. 2-Oxoadipate + CoA + NAD+ <=> Glutaryl-CoA + CO2 + NADH + H+ (R01933, EC 1.2.1.-). Catalysed by dihydrolipoyl dehydrogenase: lpdA (CO695_10090); 2-oxoglutarate dehydrogenase E2 component (dihydrolipoamide succinyltransferase): CO695_18500.
  Crotonoyl-CoA => (S)-3-Hydroxybutanoyl-CoA. (S)-3-Hydroxybutanoyl-CoA <=> Crotonoyl-CoA + H2O (R03026, EC 4.2.1.17). Catalysed by enoyl-CoA hydratase: CO695_03790; 3-hydroxyacyl-CoA dehydrogenase / enoyl-CoA hydratase / 3-hydroxybutyryl-CoA epimerase: CO695_11510; 3-hydroxyacyl-CoA dehydrogenase / enoyl-CoA hydratase / 3-hydroxybutyryl-CoA epimerase / enoyl-CoA isomerase: CO695_01990.
  (S)-3-Hydroxybutanoyl-CoA => Acetoacetyl-CoA. (S)-3-Hydroxybutanoyl-CoA + NAD+ <=> Acetoacetyl-CoA + NADH + H+ (R01975, EC 1.1.1.35). Catalysed by 3-hydroxyacyl-CoA dehydrogenase / enoyl-CoA hydratase / 3-hydroxybutyryl-CoA epimerase: CO695_11510; 3-hydroxyacyl-CoA dehydrogenase / enoyl-CoA hydratase / 3-hydroxybutyryl-CoA epimerase / enoyl-CoA isomerase: CO695_01990.
